A KEGG organism pathway
Organism: Sphingomonas koreensis (Prokaryotes > Bacteria > Alphaproteobacteria > Sphingomonas)
The steps and any description are KEGG's general ones. This genome's genes are matched to them by orthology.

[Reactions]
* 2,5-Dioxopentanoate => 2-Oxoglutarate. 2,5-Dioxopentanoate + NADP+ + H2O <=> 2-Oxoglutarate + NADPH + H+ (R00264, EC 1.2.1.26). Catalysed by 2,5-dioxopentanoate dehydrogenase: BRX40_02270.
* D-Arginine => 5-Guanidino-2-oxopentanoate. D-Arginine + Acceptor + H2O <=> 5-Guanidino-2-oxopentanoate + Ammonia + Reduced acceptor (R11018, EC 1.4.99.6). Catalysed by D-arginine dehydrogenase: BRX40_20240, BRX40_21710.
* L-Alanine <=> D-Alanine (R00401, EC 5.1.1.1). Catalysed by alanine racemase: BRX40_09870.
* D-Alanine => D-Alanyl-D-alanine. ATP + 2 D-Alanine <=> ADP + Orthophosphate + D-Alanyl-D-alanine (R01150, EC 6.3.2.4). Catalysed by D-alanine-D-alanine ligase: BRX40_19155.
* D-Glutamine => D-Glutamate. D-Glutamine + H2O <=> D-Glutamate + Ammonia (R01579, EC 3.5.1.2). Catalysed by phosphoribosylformylglycinamidine synthase subunit PurQ / glutaminase: BRX40_07470.
* D-Glutamate => UDP-N-acetylmuramoyl-L-alanyl-D-glutamate. ATP + UDP-N-acetylmuramoyl-L-alanine + D-Glutamate <=> ADP + Orthophosphate + UDP-N-acetylmuramoyl-L-alanyl-D-glutamate (R02783, EC 6.3.2.9). Catalysed by UDP-N-acetylmuramoylalanine--D-glutamate ligase: BRX40_19185.
* D-Glutamate => N-Acetyl-D-glutamate. D-Glutamate + Acetyl-CoA <=> N-Acetyl-D-glutamate + CoA (R13096, EC 2.3.1.-). Catalysed by D-glutamate N-acetyltransferase: BRX40_06600, BRX40_06810, BRX40_06855.
* N-Acetyl-D-glutamate <=> N-Acetyl-L-glutamate (R13097, EC 5.1.1.25). Catalysed by L-Ala-D/L-Glu epimerase / N-acetyl-D-glutamate racemase: BRX40_06620, BRX40_06815, BRX40_06860.
* L-Glutamate <=> D-Glutamate (R00260, EC 5.1.1.3). Catalysed by glutamate racemase: BRX40_04670.
* D-Phenylalanine => Phenylpyruvate. D-Phenylalanine + H2O + Quinone <=> Phenylpyruvate + Ammonia + Hydroquinone (R01374, EC 1.4.5.1). Catalysed by D-amino-acid dehydrogenase: BRX40_19730.
* LL-2,6-Diaminoheptanedioate <=> meso-2,6-Diaminoheptanedioate (R02735, EC 5.1.1.7). Catalysed by diaminopimelate epimerase: BRX40_04405.
* meso-2,6-Diaminoheptanedioate => L-Lysine. meso-2,6-Diaminoheptanedioate <=> L-Lysine + CO2 (R00451, EC 4.1.1.20). Catalysed by diaminopimelate decarboxylase: BRX40_03030, BRX40_15410.

This pathway is D-Amino acid metabolism - Sphingomonas koreensis.
KEGG pathway skr00470
Class: Metabolism > Metabolism of other amino acids
